One subsystem of EMBL GEMs Amphritea atlantica DSM 18887, a genome-scale metabolic model of Amphritea atlantica DSM 18887: 3 reactions and 1 gene.
The model file names no subsystems; reactions are grouped by the subsystem or pathway that their identifiers have in BiGG, VMH, KEGG or MetaCyc, so a group may be only a fragment of its pathway.

reaction | equation | compartment | EC | gene rule | PMID
FMN dependent monooxygenase  hexanesulfonate | O2 + Flavin mononucleotide reduced + Hexanesulfonate → FMN + H+ + H2O + Sulfite + Hexanal | cytosol | - | - | -
Sulfite reductase  NADPH2 | 4 H+ + 3 Nicotinamide adenine dinucleotide phosphate - reduced + Sulfite → 3 H2O + Hydrogen sulfide + 3 Nicotinamide adenine dinucleotide phosphate | cytosol | 1.8.1.2 | WP_091357571.1 | -
FMN dependent monooxygenase  taurine | O2 + Taurine + Flavin mononucleotide reduced → FMN + H+ + H2O + Sulfite + Aminoacetaldehyde | cytosol | - | - | -

Subsystem: Phosphate and sulfur